Purine salvage in Rodentibacter heylii G1

Genome GCF_010587025.1 (Gammaproteobacteria); 3 of 5 orthologous groups present.

- DeoD, Purine-nucleoside phosphorylase (COG0813; EC 2.4.2.1): FEE42_RS07665 (WP_135969370.1, 239 aa)
- Apt, Adenine/guanine phosphoribosyltransferases (COG0503; EC 2.4.2.7): FEE42_RS00075 (WP_077582336.1, 180 aa), FEE42_RS07835 (WP_164028077.1, 155 aa)
- HptA, Hypoxanthine-guanine phosphoribosyltransferase (COG0634; EC 2.4.2.8): FEE42_RS03285 (WP_059366654.1, 179 aa)
Not found in this genome: XapA (COG0005), Hpt1 (COG2236)
